Gluconeogenesis in Rhynchosporium graminicola

Class: Carbohydrate biosynthesis. Proteins placed by automatic annotation (unreviewed entries).

Member: triose-phosphate isomerase (EC 5.3.1.1). Genes: RCO7_00318 (A0A1E1KGZ2), RCO7_02959 (A0A1E1LI35)
  D-glyceraldehyde 3-phosphate = dihydroxyacetone phosphate [RHEA:18585]
Member: phosphoenolpyruvate carboxykinase (ATP) (EC 4.1.1.49). Genes: RCO7_05057 (A0A1E1KDG2)
  oxaloacetate + ATP = phosphoenolpyruvate + ADP + CO2 [RHEA:18617]
Member: pyruvate carboxylase (EC 6.4.1.1). Genes: RCO7_06171 (A0A1E1KYR9)
  hydrogencarbonate + pyruvate + ATP = oxaloacetate + ADP + phosphate + H(+) [RHEA:20844]
